Pathway: Histidine metabolism - Massilia oculi
KEGG pathway mtim00340
Organism: Massilia oculi (Prokaryotes > Bacteria > Betaproteobacteria > Massilia)
Projected from a reference pathway through KEGG orthologs, so not all of it need apply to this organism.
Class: Metabolism > Amino acid metabolism

## Histidine biosynthesis, PRPP => histidine (module M00026, complete in this genome)
1. 5-Phospho-alpha-D-ribose 1-diphosphate <=> 1-(5-Phospho-D-ribosyl)-ATP. 1-(5-Phospho-D-ribosyl)-ATP + Diphosphate <=> ATP + 5-Phospho-alpha-D-ribose 1-diphosphate (R01071, EC 2.4.2.17). Catalysed by ATP phosphoribosyltransferase: DIR46_14365; ATP phosphoribosyltransferase regulatory subunit: DIR46_21005.
2. 1-(5-Phospho-D-ribosyl)-ATP => Phosphoribosyl-AMP. 1-(5-Phospho-D-ribosyl)-ATP + H2O <=> Phosphoribosyl-AMP + Diphosphate (R04035, EC 3.6.1.31). Catalysed by phosphoribosyl-ATP pyrophosphohydrolase: DIR46_14410.
3. Phosphoribosyl-AMP => 5-(5-Phospho-D-ribosylaminoformimino)-1-(5-phosphoribosyl)-imidazole-4-carboxamide. Phosphoribosyl-AMP + H2O <=> 5-(5-Phospho-D-ribosylaminoformimino)-1-(5-phosphoribosyl)-imidazole-4-carboxamide (R04037, EC 3.5.4.19). Catalysed by phosphoribosyl-AMP cyclohydrolase: DIR46_14405.
4. 5-(5-Phospho-D-ribosylaminoformimino)-1-(5-phosphoribosyl)-imidazole-4-carboxamide <=> N-(5'-Phospho-D-1'-ribulosylformimino)-5-amino-1-(5''-phospho-D-ribosyl)-4-imidazolecarboxamide (R04640, EC 5.3.1.16). Catalysed by phosphoribosylformimino-5-aminoimidazole carboxamide ribotide isomerase: hisA (DIR46_14395).
5. N-(5'-Phospho-D-1'-ribulosylformimino)-5-amino-1-(5''-phospho-D-ribosyl)-4-imidazolecarboxamide => D-erythro-1-(Imidazol-4-yl)glycerol 3-phosphate. N-(5'-Phospho-D-1'-ribulosylformimino)-5-amino-1-(5''-phospho-D-ribosyl)-4-imidazolecarboxamide + L-Glutamine <=> D-erythro-1-(Imidazol-4-yl)glycerol 3-phosphate + 1-(5'-Phosphoribosyl)-5-amino-4-imidazolecarboxamide + L-Glutamate (R04558, EC 4.3.2.10). Catalysed by imidazole glycerol-phosphate synthase subunit HisF: DIR46_14400; imidazole glycerol-phosphate synthase subunit HisH: DIR46_14390.
6. D-erythro-1-(Imidazol-4-yl)glycerol 3-phosphate => 3-(Imidazol-4-yl)-2-oxopropyl phosphate. D-erythro-1-(Imidazol-4-yl)glycerol 3-phosphate <=> 3-(Imidazol-4-yl)-2-oxopropyl phosphate + H2O (R03457, EC 4.2.1.19). Catalysed by imidazoleglycerol-phosphate dehydratase: DIR46_14385.
7. 3-(Imidazol-4-yl)-2-oxopropyl phosphate <=> L-Histidinol phosphate. L-Histidinol phosphate + 2-Oxoglutarate <=> 3-(Imidazol-4-yl)-2-oxopropyl phosphate + L-Glutamate (R03243, EC 2.6.1.9). Catalysed by histidinol-phosphate aminotransferase: DIR46_14380, DIR46_06165.
8. L-Histidinol phosphate => L-Histidinol. L-Histidinol phosphate + H2O <=> L-Histidinol + Orthophosphate (R03013, EC 3.1.3.15). Catalysed by histidinol-phosphatase: hisN (DIR46_19935).
9. L-Histidinol => L-Histidinal. L-Histidinol + NAD+ <=> L-Histidinal + NADH + H+ (R03012, EC 1.1.1.23). Catalysed by histidinol dehydrogenase: hisD (DIR46_14370).
10. L-Histidinal => L-Histidine. L-Histidinal + H2O + NAD+ <=> L-Histidine + NADH + H+ (R01163, EC 1.1.1.23). Catalysed by histidinol dehydrogenase: hisD.

## Histidine degradation, histidine => N-formiminoglutamate => glutamate (module M00045, complete in this genome)
1. L-Histidine => Urocanate. L-Histidine <=> Urocanate + Ammonia (R01168, EC 4.3.1.3). Catalysed by histidine ammonia-lyase: hutH (DIR46_16470).
2. Urocanate => 4-Imidazolone-5-propanoate. 4-Imidazolone-5-propanoate <=> Urocanate + H2O (R02914, EC 4.2.1.49). Catalysed by urocanate hydratase: DIR46_16465.
3. 4-Imidazolone-5-propanoate => N-Formimino-L-glutamate. 4-Imidazolone-5-propanoate + H2O <=> N-Formimino-L-glutamate (R02288, EC 3.5.2.7). Catalysed by imidazolonepropionase: DIR46_16490.
4. N-Formimino-L-glutamate => N-Formyl-L-glutamate. N-Formimino-L-glutamate + H2O <=> N-Formyl-L-glutamate + Ammonia (R02286, EC 3.5.3.13). Catalysed by formimidoylglutamate deiminase: DIR46_16480.
5. N-Formyl-L-glutamate => L-Glutamate. N-Formyl-L-glutamate + H2O <=> Formate + L-Glutamate (R00525, EC 3.5.1.68). Catalysed by N-formylglutamate deformylase: hutG (DIR46_16475).

## Further reactions
  L-Histidine => Hercynine. L-Histidine + 3 S-Adenosyl-L-methionine + H+ <=> Hercynine + 3 S-Adenosyl-L-homocysteine (R01169, EC 2.1.1.44). Catalysed by L-histidine Nalpha-methyltransferase: egtD (DIR46_03870).
  Imidazole-4-acetaldehyde => Imidazole-4-acetate. Imidazole-4-acetaldehyde + NAD+ + H2O <=> Imidazole-4-acetate + NADH + H+ (R04065, EC 1.2.1.3). Catalysed by aldehyde dehydrogenase (NAD+): DIR46_08565, DIR46_10390.

## Modules complete in this genome
  Histidine biosynthesis, PRPP => histidine (M00026)
  Histidine degradation, histidine => N-formiminoglutamate => glutamate (M00045)
